Cyanoamino acid metabolism - Lacticaseibacillus chiayiensis
KEGG pathway lchi00460
Organism: Lacticaseibacillus chiayiensis (Prokaryotes > Bacteria > Bacilli > Lacticaseibacillus)
Projected from a reference pathway through KEGG orthologs, so not all of it need apply to this organism.
Class: Metabolism > Metabolism of other amino acids

Reactions
* L-Asparagine => L-Aspartate. L-Asparagine + H2O <=> L-Aspartate + Ammonia (R00485, EC 3.5.1.1). Catalysed by L-asparaginase: KG086_09895.
* Dhurrin => (S)-4-Hydroxymandelonitrile. Dhurrin + H2O <=> (S)-4-Hydroxymandelonitrile + beta-D-Glucose (R10035, EC 3.2.1.21). Catalysed by beta-glucosidase: KG086_02790.
* Glycine <=> L-Serine. 5,10-Methylenetetrahydrofolate + Glycine + H2O <=> Tetrahydrofolate + L-Serine (R00945, EC 2.1.2.1). Catalysed by glycine hydroxymethyltransferase: KG086_04925.
* Prunasin => Mandelonitrile. Prunasin + H2O <=> Mandelonitrile + D-Glucose (R02558, EC 3.2.1.21). Catalysed by beta-glucosidase: KG086_02790.
* Amygdalin => Prunasin. Prunasin + D-Glucose <=> Amygdalin + H2O (R02985, EC 3.2.1.21). Catalysed by beta-glucosidase: KG086_02790.
* Lotaustralin => (2R)-2-Hydroxy-2-methylbutanenitrile. Lotaustralin + H2O <=> (2R)-2-Hydroxy-2-methylbutanenitrile + beta-D-Glucose (R10039, EC 3.2.1.21). Catalysed by beta-glucosidase: KG086_02790.
* Linamarin => Acetone cyanohydrin. Linamarin + H2O <=> Acetone cyanohydrin + beta-D-Glucose (R10040, EC 3.2.1.21). Catalysed by beta-glucosidase: KG086_02790.
